Riboflavin metabolism in Silicibacter lacuscaerulensis ITI 1157
Subsystem of EMBL GEMs Silicibacter lacuscaerulensis ITI 1157, a genome-scale metabolic model of Silicibacter lacuscaerulensis ITI 1157. It holds 3 reactions and 3 genes.
The model file names no subsystems; reactions are grouped by the subsystem or pathway that their identifiers have in BiGG, VMH, KEGG or MetaCyc, so a group may be only a fragment of its pathway.

1. ACP1 FMN, EC 3.1.3.2
   FMN + H2O => Phosphate + Riboflavin  (cytosol)
   Genes: WP_005982758.1

2. GTP cyclohydrolase II
   GTP + 3 H2O => Formate + 2 H+ + Diphosphate + 2 5 Diamino 6 hydroxy 4 5 phosphoribosylamino pyrimidine  (cytosol)
   Genes: WP_005980467.1

3. Diaminohydroxyphosphoribosylaminopyrimidine deaminase
   H+ + H2O + 2 5 Diamino 6 hydroxy 4 5 phosphoribosylamino pyrimidine => 5-Amino-6-(5'-phosphoribosylamino)uracil + Ammonium  (cytosol)
   Genes: WP_040634813.1

Genes: WP_005982758.1, WP_040634813.1, WP_005980467.1